Bacterial secretion system - Leptospira cinconiae
KEGG pathway lcin03070
Organism: Leptospira cinconiae (Prokaryotes > Bacteria > Spirochaetota > Leptospira)
The steps and any description are KEGG's general ones. This genome's genes are matched to them by orthology.
Only part of this genome's gene assignments is listed here.
Class: Environmental Information Processing > Membrane transport

Genes
  gspD (AB3N61_08935): general secretion pathway protein D [K02453]
  gspE (AB3N61_08940): general secretion pathway protein E [K02454; EC 7.4.2.8]
  pilM (AB3N61_08975): general secretion pathway protein L [K02461]
  secA (AB3N61_09990): preprotein translocase subunit SecA [K03070; EC 7.4.2.8]
  secE (AB3N61_14000): preprotein translocase subunit SecE [K03073]
  secF (AB3N61_11130): preprotein translocase subunit SecF [K03074]
  secG (AB3N61_10695): preprotein translocase subunit SecG [K03075]
  secY (AB3N61_13700): preprotein translocase subunit SecY [K03076]
  tatC (AB3N61_10105): sec-independent protein translocase protein TatC [K03118]
  yajC (AB3N61_11145): preprotein translocase subunit YajC [K03210]
  yidC (AB3N61_00920): YidC/Oxa1 family membrane protein insertase [K03217]
  AB3N61_04305: TolC family protein [K12340]
